EMBL GEMs Fervidobacterium gondwanense DSM 13020: Citric Acid Cycle
Organism: Fervidobacterium gondwanense DSM 13020
6 reactions and 9 genes.
The model file names no subsystems; reactions are grouped by the subsystem or pathway that their identifiers have in BiGG, VMH, KEGG or MetaCyc, so a group may be only a fragment of its pathway.

reaction | equation | compartment | EC | gene rule | PMID
AKGDb: Oxoglutarate dehydrogenase (dihydrolipoamide S-succinyltransferase) | CoA + S Succinyldihydrolipoamide → Succinyl-CoA + Dihydrolipoamide | cytosol | 2.3.1.61 | - | -
SUCOAS: Succinyl-CoA synthetase (ADP-forming) | ATP + CoA + Succinate ⇌ ADP + Phosphate + Succinyl-CoA | cytosol | 6.2.1.5 | QO060_RS08635 and QO060_RS08630 | -
FUM: Fumarase | Fumarate + H2O ⇌ L-Malate | cytosol | 4.2.1.2 | QO060_RS02125 and QO060_RS02130 | -
MDH: Malate dehydrogenase | L-Malate + NAD+ ⇌ H+ + NADH + Oxaloacetate | cytosol | 1.1.1.37 | QO060_RS02670 | -
OOR2: Ferredoxin oxidoreductase | 2-Oxoglutarate + CoA + Ferredoxin (oxidized form 4:2) → CO2 + H+ + Succinyl-CoA + Ferredoxin (reduced form 4:2) | cytosol | - | (QO060_RS08655 and QO060_RS08650) or (WP_072758869.1 and QO060_RS04725) | -
SUCD1: Succinate dehydrogenase | FADH2 + Fumarate → FAD + Succinate | cytosol | 1.3.5.1 | - | -

Genes: QO060_RS02125, QO060_RS02130, QO060_RS02670, QO060_RS08655, QO060_RS08650, WP_072758869.1, QO060_RS04725, QO060_RS08635, QO060_RS08630